A KEGG organism pathway
Organism: Cyanobium sp. NIES-981 (Prokaryotes > Bacteria > Cyanobacteriota > Cyanobium)
The steps and any description are KEGG's general ones. This genome's genes are matched to them by orthology.

Reactions
- L-Glutamate => 4-Aminobutanoate. L-Glutamate <=> 4-Aminobutanoate + CO2 (R00261, EC 4.1.1.15). Catalysed by glutamate decarboxylase: gadA (CBM981_1173).
- Succinate <=> Fumarate. Quinone + Succinate <=> Hydroquinone + Fumarate (R02164, EC 1.3.5.1). Catalysed by succinate dehydrogenase flavoprotein subunit: sdhA (CBM981_0677); succinate dehydrogenase iron-sulfur subunit: CBM981_0676; succinate dehydrogenase cytochrome b subunit: CBM981_0678.
- Pyruvate => (S)-2-Acetolactate. (S)-2-Acetolactate + CO2 <=> 2 Pyruvate (R00226, EC 2.2.1.6). Catalysed by acetolactate synthase I/II/III large subunit: ilvB (CBM981_0834); acetolactate synthase I/III small subunit: ilvH (CBM981_2672).
- Pyruvate => Acetyl-CoA. 2 Reduced ferredoxin + Acetyl-CoA + CO2 + 2 H+ <=> 2 Oxidized ferredoxin + Pyruvate + CoA (R01196, EC 1.2.7.1). Catalysed by pyruvate-ferredoxin/flavodoxin oxidoreductase: ydbK (CBM981_1674).

This pathway is Butanoate metabolism - Cyanobium sp. NIES-981.
KEGG pathway cyi00650
Class: Metabolism > Carbohydrate metabolism
